A KEGG organism pathway
Organism: Halothiobacillus neapolitanus (Prokaryotes > Bacteria > other Gammaproteobacteria > Halothiobacillus)
Genes are placed on KEGG's reference pathway by orthology. The organism may not use every step.

## Reactions
* L-Tyrosine <=> 3-(4-Hydroxyphenyl)pyruvate. L-Tyrosine + 2-Oxoglutarate <=> 3-(4-Hydroxyphenyl)pyruvate + L-Glutamate (R00734, EC 2.6.1.1, 2.6.1.9). Catalysed by aspartate aminotransferase: Hneap_0353; histidinol-phosphate aminotransferase: Hneap_0768, Hneap_1335.
* Prephenate => 3-(4-Hydroxyphenyl)pyruvate. Prephenate + NAD+ <=> 3-(4-Hydroxyphenyl)pyruvate + CO2 + NADH + H+ (R01728, EC 1.3.1.12). Catalysed by prephenate dehydrogenase: Hneap_1334.

The pathway described above: Novobiocin biosynthesis - Halothiobacillus neapolitanus
KEGG pathway hna00401
Class: Metabolism > Biosynthesis of other secondary metabolites
